MapMan bin: Protein biosynthesis > translation elongation > diphthamide-modification of eEF2 > DPH5 diphthine methyl ester synthase
Species: Arabidopsis thaliana
Database: MapMan bin assignment (Mercator4 X4, Ensembl Plants 39)
Identifier: 17.4.4.5
Parent bin: Protein biosynthesis > translation elongation > diphthamide-modification of eEF2

Genes assigned to this bin (1):
- AT4G31790 (Tetrapyrrole (Corrin/Porphyrin) Methylase)
